KBase model GCF_000470655.1: Valine, leucine and isoleucine degradation
Organism: Halorhabdus tiamatea SARL4B
6 reactions and 3 genes.
The model file names no subsystems; reactions are grouped by the subsystem or pathway that their identifiers have in BiGG, VMH, KEGG or MetaCyc, so a group may be only a fragment of its pathway.

1. L-Isoleucine:2-oxoglutarate aminotransferase (rxn01575_c0), EC 2.6.1.42
   2-Oxoglutarate + L-Isoleucine <-> L-Glutamate + 3MOP  (cytosol)
   Genes: HTIA_RS08190
   KEGG R02199

2. L-Valine:2-oxoglutarate aminotransferase (rxn00903_c0), EC 2.6.1.42, 2.6.1.6
   2-Oxoglutarate + L-Valine <-> L-Glutamate + 3-Methyl-2-oxobutanoate  (cytosol)
   Genes: HTIA_RS08190
   KEGG R01214

3. L-Leucine:2-oxoglutarate aminotransferase (rxn00806_c0), EC 2.6.1.42, 2.6.1.6, 2.6.1.67
   2-Oxoglutarate + L-Leucine <-> L-Glutamate + 4MOP  (cytosol)
   Genes: HTIA_RS08190
   KEGG R01090

4. (S)-3-Hydroxyisobutyryl-CoA hydro-lyase (rxn02949_c0), EC 4.2.1.17
   H2O + Methacrylyl-CoA <-> (S)-3-Hydroxyisobutyryl-CoA  (cytosol)
   Genes: HTIA_RS13765
   KEGG R04224

5. (2S,3S)-3-Hydroxy-2-methylbutanoyl-CoA hydro-liase (rxn02934_c0), EC 4.2.1.17
   2-methyl-3-hydroxy-butyryl-CoA <-> H2O + Tiglyl-CoA  (cytosol)
   Genes: HTIA_RS13765
   KEGG R04204

6. acetyl-CoA:propanoyl-CoA 2-C-acetyltransferase (rxn00676_c0), EC 2.3.1.16, 2.3.1.9
   Acetyl-CoA + Propionyl-CoA <-> CoA + 2-Methylacetoacetyl-CoA  (cytosol)
   Genes: HTIA_RS01745
   KEGG R00927

Genes: HTIA_RS08190, HTIA_RS13765, HTIA_RS01745